A KEGG organism pathway
Organism: Haliangium ochraceum (Prokaryotes > Bacteria > Myxococcota > Haliangium)
Derived from the reference map by orthology, which does not show that the pathway is active here.

Reactions
* L-Tryptophan => L-Formylkynurenine. L-Tryptophan + Oxygen <=> L-Formylkynurenine (R00678, EC 1.13.11.11). Catalysed by tryptophan 2,3-dioxygenase: Hoch_0225.
* 3-Hydroxy-L-kynurenine => 3-Hydroxyanthranilate. 3-Hydroxy-L-kynurenine + H2O <=> 3-Hydroxyanthranilate + L-Alanine (R02668, EC 3.7.1.3). Catalysed by kynureninase: Hoch_3941, Hoch_5365.
* 5-Hydroxy-L-tryptophan => Serotonin. 5-Hydroxy-L-tryptophan <=> Serotonin + CO2 (R02701, EC 4.1.1.28). Catalysed by aromatic-L-amino-acid/L-tryptophan decarboxylase: Hoch_1305, Hoch_4065, Hoch_4339, Hoch_6192.
* L-Tryptophan => Tryptamine. L-Tryptophan <=> Tryptamine + CO2 (R00685, EC 4.1.1.105, 4.1.1.28). Catalysed by aromatic-L-amino-acid/L-tryptophan decarboxylase: Hoch_1305, Hoch_4065, Hoch_4339, Hoch_6192.
* 3-Hydroxyanthranilate => Cinnavalininate. 2 3-Hydroxyanthranilate + 4 Oxygen <=> Cinnavalininate + 2 Superoxide + 2 Hydrogen peroxide + 2 H+ (R02670, EC 1.11.1.6). Catalysed by catalase: Hoch_4216.
* (Indol-3-yl)acetamide => Indole-3-acetate. (Indol-3-yl)acetamide + H2O <=> Indole-3-acetate + Ammonia (R03096, EC 3.5.1.4). Catalysed by amidase: Hoch_0088, Hoch_1943.
* 3-Indoleacetonitrile => Indole-3-acetate. 3-Indoleacetonitrile + 2 H2O <=> Indole-3-acetate + Ammonia (R03093, EC 3.5.5.1). Catalysed by nitrilase: Hoch_4751.
* L-Formylkynurenine => Formylanthranilate. L-Formylkynurenine + H2O <=> Formylanthranilate + L-Alanine (R03936, EC 3.7.1.3). Catalysed by kynureninase: Hoch_3941, Hoch_5365.
* L-Kynurenine => Anthranilate. L-Kynurenine + H2O <=> Anthranilate + L-Alanine (R00987, EC 3.7.1.3). Catalysed by kynureninase: Hoch_3941, Hoch_5365.
* 3-Hydroxykynurenamine => 4,8-Dihydroxyquinoline. 3-Hydroxykynurenamine + Oxygen <=> 4,8-Dihydroxyquinoline + Ammonia + Hydrogen peroxide (R04907, EC 1.4.3.4). Catalysed by monoamine oxidase: Hoch_5789.
* 2-Oxoadipate => Glutaryl-CoA. 2-Oxoadipate + CoA + NAD+ <=> Glutaryl-CoA + CO2 + NADH + H+ (R01933, EC 1.2.1.-). Catalysed by dihydrolipoyl dehydrogenase: Hoch_0240, Hoch_3234, Hoch_3705, Hoch_4996; 2-oxoglutarate dehydrogenase E2 component (dihydrolipoamide succinyltransferase): Hoch_4995.
* Glutaryl-CoA => Crotonoyl-CoA. Glutaryl-CoA + Electron-transferring flavoprotein <=> Crotonoyl-CoA + Reduced electron-transferring flavoprotein + CO2 (R02488, EC 1.3.8.6). Catalysed by glutaryl-CoA dehydrogenase: Hoch_4889.
* Crotonoyl-CoA => (S)-3-Hydroxybutanoyl-CoA. (S)-3-Hydroxybutanoyl-CoA <=> Crotonoyl-CoA + H2O (R03026, EC 4.2.1.17). Catalysed by 3-hydroxyacyl-CoA dehydrogenase / enoyl-CoA hydratase / 3-hydroxybutyryl-CoA epimerase: Hoch_1658, Hoch_3456; 3-hydroxyacyl-CoA dehydrogenase / enoyl-CoA hydratase / 3-hydroxybutyryl-CoA epimerase / enoyl-CoA isomerase: Hoch_1660.
* (S)-3-Hydroxybutanoyl-CoA => Acetoacetyl-CoA. (S)-3-Hydroxybutanoyl-CoA + NAD+ <=> Acetoacetyl-CoA + NADH + H+ (R01975, EC 1.1.1.35). Catalysed by 3-hydroxyacyl-CoA dehydrogenase / enoyl-CoA hydratase / 3-hydroxybutyryl-CoA epimerase: Hoch_1658, Hoch_3456; 3-hydroxyacyl-CoA dehydrogenase / enoyl-CoA hydratase / 3-hydroxybutyryl-CoA epimerase / enoyl-CoA isomerase: Hoch_1660.
* Acetoacetyl-CoA => Acetyl-CoA. 2 Acetyl-CoA <=> CoA + Acetoacetyl-CoA (R00238, EC 2.3.1.9). Catalysed by acetyl-CoA C-acetyltransferase: Hoch_1657, Hoch_3781, Hoch_4631.
* 5-Hydroxykynurenine => 5-Hydroxykynurenamine. 5-Hydroxykynurenamine + CO2 <=> 5-Hydroxykynurenine (R04909, EC 4.1.1.28). Catalysed by aromatic-L-amino-acid/L-tryptophan decarboxylase: Hoch_1305, Hoch_4065, Hoch_4339, Hoch_6192.
* 5-Hydroxykynurenamine => 4,6-Dihydroxyquinoline. 5-Hydroxykynurenamine + H2O + Oxygen <=> 4,6-Dihydroxyquinoline + Ammonia + Hydrogen peroxide + H2O (R04908, EC 1.4.3.4). Catalysed by monoamine oxidase: Hoch_5789.
* Serotonin => 5-Hydroxyindoleacetaldehyde. Serotonin + H2O + Oxygen <=> 5-Hydroxyindoleacetaldehyde + Ammonia + Hydrogen peroxide (R02908, EC 1.4.3.4). Catalysed by monoamine oxidase: Hoch_5789.
* Tryptamine => Indole-3-acetaldehyde. Tryptamine + H2O + Oxygen <=> Indole-3-acetaldehyde + Ammonia + Hydrogen peroxide (R02173, EC 1.4.3.4). Catalysed by monoamine oxidase: Hoch_5789.

Name of this pathway: Tryptophan metabolism - Haliangium ochraceum
KEGG pathway hoh00380
Class: Metabolism > Amino acid metabolism
